Nutrient uptake > phosphorus assimilation > phosphate uptake > PHT1 phosphate transporter
Galdieria sulphuraria, MapMan bin assignment (Mercator4 X4, Ensembl Plants 39)

Identifier: 25.3.2.1
Parent bin: Nutrient uptake > phosphorus assimilation > phosphate uptake

Genes assigned to this bin (7):
Gasu_10420 Gasu_23540 Gasu_28690 Gasu_32770 Gasu_42700 Gasu_46230 Gasu_64740
